Peptidoglycan biosynthesis in Mycolicibacterium vanbaalenii PYR-1
Subsystem of KBase model GCF_000015305.1, a genome-scale metabolic model of Mycolicibacterium vanbaalenii PYR-1. It holds 7 reactions and 7 genes.
The model file names no subsystems; reactions are grouped by the subsystem or pathway that their identifiers have in BiGG, VMH, KEGG or MetaCyc, so a group may be only a fragment of its pathway.

1. Undecaprenyl-diphosphate phosphohydrolase (rxn03901_c0), EC 3.6.1.27
   H2O + Bactoprenyl diphosphate => Phosphate + 2 H+ + Undecaprenylphosphate  (cytosol)
   Genes: MVAN_RS17490

2. UDPMurAc(oyl-L-Ala-D-gamma-Glu-L-Lys-D-Ala-D-Ala):undecaprenyl-phosphate phospho-N-acetylmuramoyl-pentapeptide-transferase (rxn03903_c0), EC 2.7.8.13
   Undecaprenylphosphate + UDPMurAc(oyl-L-Ala-D-gamma-Glu-L-Lys-D-Ala-D-Ala) <=> UMP + MurAc(oyl-L-Ala-D-gamma-Glu-L-Lys-D-Ala-D-Ala)-diphospho- undecaprenol  (cytosol)
   Genes: MVAN_RS17710

3. UDP-N-acetylmuramoyl-L-alanyl-gamma-D-glutamyl-meso-2,6-diaminopimeloyl-D-alanyl-D-alanine:undecaprenyl-phosphate phospho-N-acetylmuramoyl-pentapeptide-transferase (rxn03904_c0), EC 2.7.8.13
   Undecaprenylphosphate + UDP-N-acetylmuramoyl-L-alanyl-D-glutamyl-6-carboxy-L-lysyl-D-alanyl- D-alanine <=> UMP + Undecaprenyl-diphospho-N-acetylmuramoyl-L-alanyl-D-glutamyl-meso-2-6-diaminopimeloyl-D-alanyl-D-alanine  (cytosol)
   Genes: MVAN_RS17710

4. UDP-N-acetyl-D-glucosamine:undecaprenyl-diphospho-N-acetylmuramoyl-L-alanyl-gamma-D-glutamyl-meso-2,6-diaminopimeloyl-D-alanyl-D-alanine 4-beta-N-acetylglucosaminlytransferase (rxn03408_c0), EC 2.4.1.227
   UDP-N-acetylglucosamine + Undecaprenyl-diphospho-N-acetylmuramoyl-L-alanyl-D-glutamyl-meso-2-6-diaminopimeloyl-D-alanyl-D-alanine <=> UDP + Undecaprenyl-diphospho-N-acetylmuramoyl--N-acetylglucosamine-L-ala-D-glu-meso-2-6-diaminopimeloyl-D-ala-D-ala  (cytosol)
   Genes: MVAN_RS17695

5. Undecaprenyl-diphospho-N-acetylmuramoyl-(N-acetylglucosamine)- (rxn03409_c0), EC 6.3.1.2
   ATP + NH3 + Undecaprenyl-diphospho-N-acetylmuramoyl--N-acetylglucosamine-L-ala-D-glu-meso-2-6-diaminopimeloyl-D-ala-D-ala => ADP + Phosphate + H+ + Undecaprenyl-diphospho-N-acetylmuramoyl-(N-acetylglucosamine)-L-alanyl-D-glutaminyl-meso-2,6-diaminopimeloyl-D-alanyl-D-alanine  (cytosol)
   Genes: MVAN_RS09310 and MVAN_RS18000 and MVAN_RS27685 and MVAN_RS18055

6. UDP-N-acetyl-D-glucosamine:N-acetyl-alpha-D-muramyl(oyl-L-Ala-gamma-D-Glu-L-Lys-D-Ala-D-Ala)-diphosphoundecaprenol 4-beta-N-acetylglucosaminlytransferase (rxn03933_c0), EC 2.4.1.227
   UDP-N-acetylglucosamine + MurAc(oyl-L-Ala-D-gamma-Glu-L-Lys-D-Ala-D-Ala)-diphospho- undecaprenol <=> UDP + Undecaprenyl-diphospho-N-acetylmuramoyl-(N-acetylglucosamine)-L-alanyl-gamma-D-glutamyl-L-lysyl-D-alanyl-D-alanine  (cytosol)
   Genes: MVAN_RS17695

7. Undecaprenyl-diphospho-N-acetylmuramoyl-(N-acetylglucosamine)-L-alanyl-gamma-D-glutamyl-L-lysyl-D-alanyl-D-alanine:ammonia ligase (ADP-forming) (rxn03407_c0), EC 6.3.5.-
   ATP + NH3 + Undecaprenyl-diphospho-N-acetylmuramoyl-(N-acetylglucosamine)-L-alanyl-gamma-D-glutamyl-L-lysyl-D-alanyl-D-alanine => ADP + Phosphate + H+ + Undecaprenyl-diphospho-N-acetylmuramoyl-(N-acetylglucosamine)-L-alanyl-D-isoglutaminyl-L-lysyl-D-alanyl-D-alanine  (cytosol)
   Genes: MVAN_RS18055 and MVAN_RS18000 and MVAN_RS27685 and MVAN_RS09310